L-valine biosynthesis in Acetobacter pasteurianus

Class: Amino-acid biosynthesis. Proteins placed by automatic annotation (unreviewed entries).

Sub-pathway: L-valine from pyruvate
Step 1 of 4: acetolactate synthase (EC 2.2.1.6). Genes: ilvH (APE01nite_04980, A0A4Y3TNW6), APE01nite_04970 (A0A4Y3TUP3)
  2 pyruvate + H(+) = (2S)-2-acetolactate + CO2 [RHEA:25249]
Step 2 of 4: ketol-acid reductoisomerase (NADP(+)) (EC 1.1.1.86); ketol-acid reductoisomerase [NAD(P)(+)] (EC 1.1.1.383). Genes: ilvC (APE01nite_04990, A0A4Y3TSD5)
  (2R)-2,3-dihydroxy-3-methylbutanoate + NADP(+) = (2S)-2-acetolactate + NADPH + H(+) [RHEA:22068]
  (2R,3R)-2,3-dihydroxy-3-methylpentanoate + NADP(+) = (S)-2-ethyl-2-hydroxy-3-oxobutanoate + NADPH + H(+) [RHEA:13493]
Step 3 of 4: dihydroxy-acid dehydratase (EC 4.2.1.9). Genes: ilvD1 (APE01nite_22910, A0A4Y3TXJ8)
  (2R,3R)-2,3-dihydroxy-3-methylpentanoate = (S)-3-methyl-2-oxopentanoate + H2O [RHEA:27694]
  (2R)-2,3-dihydroxy-3-methylbutanoate = 3-methyl-2-oxobutanoate + H2O [RHEA:24809]
Step 4 of 4: branched-chain-amino-acid transaminase (EC 2.6.1.42). Genes: ilvE1 (APE01nite_17360, A0A4Y3TWV2)
  L-isoleucine + 2-oxoglutarate = (S)-3-methyl-2-oxopentanoate + L-glutamate [RHEA:24801]
  L-valine + 2-oxoglutarate = 3-methyl-2-oxobutanoate + L-glutamate [RHEA:24813]
  L-leucine + 2-oxoglutarate = 4-methyl-2-oxopentanoate + L-glutamate [RHEA:18321]
